Organism: Glaciecola punicea ACAM 611. Proteins placed by automatic annotation (unreviewed entries).

Sub-pathway: 3-deoxy-D-manno-octulosonate from D-ribulose 5-phosphate
Step 2 of 3: 3-deoxy-8-phosphooctulonate synthase (EC 2.5.1.55). Genes: kdsA (GPUN_0619, H5T8Y2)
  D-arabinose 5-phosphate + phosphoenolpyruvate + H2O = 3-deoxy-alpha-D-manno-2-octulosonate-8-phosphate + phosphate [RHEA:14053]

Pathway: 3-deoxy-D-manno-octulosonate biosynthesis (carbohydrate biosynthesis) in Glaciecola punicea ACAM 611.
